Lipoprotein biosynthesis (N-acyl transfer) in Cellulomonas triticagri

Class: Protein modification. Proteins placed by automatic annotation (unreviewed entries).

Member: apolipoprotein N-acyltransferase (EC 2.3.1.269). Genes: lnt (EBM89_10250, A0A3M2JBI8)
  N-terminal S-1,2-diacyl-sn-glyceryl-L-cysteinyl-[lipoprotein] + a glycerophospholipid = N-acyl-S-1,2-diacyl-sn-glyceryl-L-cysteinyl-[lipoprotein] + a 2-acyl-sn-glycero-3-phospholipid + H(+) [RHEA:48228]
